# Phenylalanine, tyrosine and tryptophan biosynthesis - Chromobacterium paludis
KEGG pathway chrm00400
Organism: Chromobacterium paludis (Prokaryotes > Bacteria > Betaproteobacteria > Chromobacterium)
The steps and any description are KEGG's general ones. This genome's genes are matched to them by orthology.
Class: Metabolism > Amino acid metabolism

[Shikimate pathway, phosphoenolpyruvate + erythrose-4P => chorismate (module M00022, complete in this genome)]
1. Phosphoenolpyruvate + D-Erythrose 4-phosphate => 2-Dehydro-3-deoxy-D-arabino-heptonate 7-phosphate. Phosphoenolpyruvate + D-Erythrose 4-phosphate + H2O <=> 2-Dehydro-3-deoxy-D-arabino-heptonate 7-phosphate + Orthophosphate (R01826, EC 2.5.1.54). Catalysed by 3-deoxy-7-phosphoheptulonate synthase: FYK34_02630, aroG (FYK34_17665); 3-deoxy-7-phosphoheptulonate synthase: FYK34_06945.
2. 2-Dehydro-3-deoxy-D-arabino-heptonate 7-phosphate => 3-Dehydroquinate. 2-Dehydro-3-deoxy-D-arabino-heptonate 7-phosphate <=> 3-Dehydroquinate + Orthophosphate (R03083, EC 4.2.3.4). Catalysed by 3-dehydroquinate synthase: aroB (FYK34_14880).
3. 3-Dehydroquinate <=> 3-Dehydroshikimate. 3-Dehydroquinate <=> 3-Dehydroshikimate + H2O (R03084, EC 4.2.1.10). Catalysed by 3-dehydroquinate dehydratase II: aroQ (FYK34_00600).
4. 3-Dehydroshikimate <=> Shikimate. Shikimate + NADP+ <=> 3-Dehydroshikimate + NADPH + H+ (R02413, EC 1.1.1.25). Catalysed by shikimate dehydrogenase: aroE (FYK34_12420).
5. Shikimate => Shikimate 3-phosphate. ATP + Shikimate <=> ADP + Shikimate 3-phosphate (R02412, EC 2.7.1.71). Catalysed by shikimate kinase: aroK (FYK34_14875).
6. Shikimate 3-phosphate <=> 5-O-(1-Carboxyvinyl)-3-phosphoshikimate. Phosphoenolpyruvate + Shikimate 3-phosphate <=> Orthophosphate + 5-O-(1-Carboxyvinyl)-3-phosphoshikimate (R03460, EC 2.5.1.19). Catalysed by 3-phosphoshikimate 1-carboxyvinyltransferase: aroA (FYK34_09570).
7. 5-O-(1-Carboxyvinyl)-3-phosphoshikimate => Chorismate. 5-O-(1-Carboxyvinyl)-3-phosphoshikimate <=> Chorismate + Orthophosphate (R01714, EC 4.2.3.5). Catalysed by chorismate synthase: aroC (FYK34_01555).

[Tryptophan biosynthesis, chorismate => tryptophan (module M00023, complete in this genome)]
1. Chorismate => Anthranilate. Chorismate + Ammonia <=> Anthranilate + Pyruvate + H2O (R00985, EC 4.1.3.27). Catalysed by anthranilate synthase component I: FYK34_05975; anthranilate synthase component II: FYK34_08050. Alternatively: Chorismate + L-Glutamine <=> Anthranilate + Pyruvate + L-Glutamate (R00986, EC 4.1.3.27). Catalysed by anthranilate synthase component I: FYK34_05975; anthranilate synthase component II: FYK34_08050.
2. Anthranilate <=> N-(5-Phospho-D-ribosyl)anthranilate. N-(5-Phospho-D-ribosyl)anthranilate + Diphosphate <=> Anthranilate + 5-Phospho-alpha-D-ribose 1-diphosphate (R01073, EC 2.4.2.18). Catalysed by anthranilate phosphoribosyltransferase: trpD (FYK34_08060).
3. N-(5-Phospho-D-ribosyl)anthranilate <=> 1-(2-Carboxyphenylamino)-1-deoxy-D-ribulose 5-phosphate (R03509, EC 5.3.1.24). Catalysed by phosphoribosylanthranilate isomerase: FYK34_08230.
4. 1-(2-Carboxyphenylamino)-1-deoxy-D-ribulose 5-phosphate <=> Indoleglycerol phosphate. 1-(2-Carboxyphenylamino)-1-deoxy-D-ribulose 5-phosphate <=> Indoleglycerol phosphate + CO2 + H2O (R03508, EC 4.1.1.48). Catalysed by indole-3-glycerol phosphate synthase: trpC (FYK34_05480).
5. Indoleglycerol phosphate <=> L-Tryptophan. L-Serine + Indoleglycerol phosphate <=> L-Tryptophan + D-Glyceraldehyde 3-phosphate + H2O (R02722, EC 4.2.1.20). Catalysed by tryptophan synthase alpha chain: FYK34_08220; tryptophan synthase beta chain: trpB (FYK34_08225).

[Phenylalanine biosynthesis, chorismate => phenylpyruvate => phenylalanine (module M00024, complete in this genome)]
1. Chorismate <=> Prephenate (R01715, EC 5.4.99.5). Catalysed by chorismate mutase / prephenate dehydratase: pheA (FYK34_06960).
2. Prephenate => Phenylpyruvate. Prephenate <=> Phenylpyruvate + H2O + CO2 (R01373, EC 4.2.1.51). Catalysed by chorismate mutase / prephenate dehydratase: pheA.
3. Phenylpyruvate <=> L-Phenylalanine. L-Phenylalanine + 2-Oxoglutarate <=> Phenylpyruvate + L-Glutamate (R00694, EC 2.6.1.57, 2.6.1.9). Catalysed by histidinol-phosphate aminotransferase: FYK34_15645, FYK34_17735; aromatic-amino-acid transaminase: FYK34_07275, FYK34_16925.

[Tyrosine biosynthesis, chorismate => HPP => tyrosine (module M00025, complete in this genome)]
1. Chorismate <=> Prephenate. Reaction R01715 (pheA), as in step 1 of module M00024.
2. Prephenate <=> 3-(4-Hydroxyphenyl)pyruvate. Prephenate + NAD+ <=> 3-(4-Hydroxyphenyl)pyruvate + CO2 + NADH + H+ (R01728, EC 1.3.1.12). Catalysed by prephenate dehydrogenase: FYK34_11460.
3. 3-(4-Hydroxyphenyl)pyruvate <=> L-Tyrosine. L-Tyrosine + 2-Oxoglutarate <=> 3-(4-Hydroxyphenyl)pyruvate + L-Glutamate (R00734, EC 2.6.1.57, 2.6.1.9). Catalysed by histidinol-phosphate aminotransferase: FYK34_15645, FYK34_17735; aromatic-amino-acid transaminase: FYK34_07275, FYK34_16925.

[Further reactions]
  Prephenate => L-Arogenate. Oxaloacetate + L-Arogenate <=> L-Aspartate + Prephenate (R01731, EC 2.6.1.57). Catalysed by aromatic-amino-acid transaminase: FYK34_07275, FYK34_16925.
  L-Arogenate => L-Phenylalanine. L-Arogenate <=> L-Phenylalanine + H2O + CO2 (R00691, EC 4.2.1.51). Catalysed by chorismate mutase / prephenate dehydratase: pheA.
  Indoleglycerol phosphate <=> Indole. Indoleglycerol phosphate <=> Indole + D-Glyceraldehyde 3-phosphate (R02340, EC 4.2.1.20). Catalysed by tryptophan synthase alpha chain: FYK34_08220; tryptophan synthase beta chain: trpB.
  Indole => L-Tryptophan. L-Serine + Indole <=> L-Tryptophan + H2O (R00674, EC 4.2.1.20). Catalysed by tryptophan synthase alpha chain: FYK34_08220; tryptophan synthase beta chain: trpB.
  L-Phenylalanine => L-Tyrosine. Tetrahydrobiopterin + L-Phenylalanine + Oxygen <=> Dihydrobiopterin + L-Tyrosine + H2O (R01795, EC 1.14.16.1). Catalysed by phenylalanine-4-hydroxylase: FYK34_10165.

[Modules complete in this genome]
  Shikimate pathway, phosphoenolpyruvate + erythrose-4P => chorismate (M00022)
  Tryptophan biosynthesis, chorismate => tryptophan (M00023)
  Phenylalanine biosynthesis, chorismate => phenylpyruvate => phenylalanine (M00024)
  Tyrosine biosynthesis, chorismate => HPP => tyrosine (M00025)
